Organism: Anopheles maculatus. Proteins placed by automatic annotation (unreviewed entries).

Sub-pathway: (R)-mevalonate from acetyl-CoA
Step 2 of 3: hydroxymethylglutaryl-CoA synthase (EC 2.3.3.10). Genes: AMAM012767 (A0A182SSX9)
  acetoacetyl-CoA + acetyl-CoA + H2O = (3S)-3-hydroxy-3-methylglutaryl-CoA + CoA + H(+) [RHEA:10188]
Step 3 of 3: hydroxymethylglutaryl-CoA reductase (NADPH) (EC 1.1.1.34). Genes: AMAM005457 (A0A182SF00)
  (R)-mevalonate + 2 NADP(+) + CoA = (3S)-3-hydroxy-3-methylglutaryl-CoA + 2 NADPH + 2 H(+) [RHEA:15989]

Pathway: (R)-mevalonate biosynthesis (metabolic intermediate biosynthesis) in Anopheles maculatus.
